Cellular respiration > oxidative phosphorylation > cytochrome c oxidase complex > accessory assembly components > component SURF1
Arabidopsis thaliana, MapMan bin assignment (MapMan store resource 532)

Identifier: 2.4.5.3.8
Parent bin: Cellular respiration > oxidative phosphorylation > cytochrome c oxidase complex > accessory assembly components

Genes assigned to this bin (2):
- AT1G48510 (Surfeit locus 1 cytochrome c oxidase biogenesis protein)
- SURF1 (Surfeit locus 1 cytochrome c oxidase biogenesis protein)
